Mycoplasmoides pneumoniae CO103

Carbohydrate-active enzymes of this genome, by CAZy family (locus or protein name [GenBank protein]).
Taxonomy ID: 2104
Lineage: cellular organisms; Bacteria; Bacillati; Mycoplasmatota; Mycoplasmoidales; Mycoplasmoidaceae; Mycoplasmoides
GlycosylTransferases (GT) in 3 proteins

GT2 (3): BIX59_00415 [ARQ38488.1]; BIX59_00155 [ARQ38439.1]; BIX59_02735 [ARQ38878.1]